EMBL GEMs Lysobacter daejeonensis GH1 9: genome-scale metabolic model of Lysobacter daejeonensis GH1 9
Built automatically with CarveMe from the RefSeq genome (Machado et al. 2018, PMID 30192979).

The model has 1511 reactions, 1080 metabolites and 661 genes. Metabolites by compartment: cytosol 761, periplasm 192, extracellular space 127.
The model file names no subsystems; reactions are grouped by the subsystem or pathway that their identifiers have in BiGG, VMH, KEGG or MetaCyc, so a group may be only a fragment of its pathway.

Subsystems (reactions, genes):
- Glycerophospholipid metabolism: 176, 21
- Exchange and demand reactions: 128, 0
- Cofactor and Prosthetic Group Biosynthesis: 119, 107
- Transport, Inner Membrane: 115, 32
- Cell Envelope Biosynthesis: 110, 40
- Nucleotide Salvage Pathway: 85, 51
- Transport, Outer Membrane Porin: 57, 3
- Membrane Lipid Metabolism: 56, 30
- Alternate Carbon Metabolism: 49, 42
- Transport: 44, 24
- Arginine and proline metabolism: 36, 24
- Transport, extracellular: 31, 18
- Inorganic Ion Transport and Metabolism: 26, 22
- Murein Recycling: 25, 18
- Transport, Outer Membrane: 22, 10
- Purine and Pyrimidine Biosynthesis: 21, 23
- Valine, leucine, and isoleucine metabolism: 20, 15
- Tyrosine, Tryptophan, and Phenylalanine Metabolism: 19, 22
- Lipopolysaccharide Biosynthesis / Recycling: 19, 15
- Reactions with no subsystem: 18, 11
- Glycolysis / Gluconeogenesis: 18, 22
- Lysine metabolism: 16, 8
- Oxidative Phosphorylation: 16, 40
- Histidine metabolism: 15, 16
- Methionine Metabolism: 14, 12
- Threonine and Lysine Metabolism: 13, 14
- Cysteine Metabolism: 11, 15
- Pentose phosphate pathway: 11, 9
- Murein Biosynthesis: 11, 7
- PHAs Metabolism: 10, 1
- Citric Acid Cycle: 10, 13
- Glycine and Serine Metabolism: 10, 9
- Folate Metabolism: 9, 8
- 4 hydroxyphenylacetate catabolism: 8, 3
- Pyruvate metabolism: 8, 9
- Lipids: 7, 5
- Alanine and Aspartate Metabolism: 7, 13
- Amino acids and related molecules: 7, 4
- Anaplerotic Reactions: 7, 7
- Tyrosine metabolism: 6, 4
- Aromatic Compound degradation: 6, 2
- Glutamate metabolism: 5, 6
- Vitamins and Cofactor Biosynthesis: 5, 2
- NAD Metabolism: 5, 6
- Nitrogen metabolism: 4, 4
- Methylglyoxal Metabolism: 4, 6
- Valine, leucine and isoleucine degradation: 4, 3
- Fatty Acid Degradation: 3, 4
- Butanoate metabolism: 3, 2
- Glycine, serine and threonine metabolism: 3, 1
- Folate biosynthesis: 3, 1
- Fatty acid activation: 3, 2
- Glycine, serine, alanine, and threonine metabolism: 3, 4
- Fatty acid synthesis: 3, 2
- Nucleotide Metabolism: 2, 2
- Nucleotides: 2, 3
- Purine synthesis: 2, 1
- TCA cycle: 2, 2
- Amino Acid Metabolism: 2, 2
- Redox Metabolism: 2, 3
- Carbohydrates and related molecules: 2, 2
- Membrane bioenergetics: 2, 1
- Pyrimidine metabolism: 2, 2
- Riboflavin metabolism: 2, 2
- Fructose and mannose metabolism: 2, 1
- Galactose metabolism: 2, 0
- Glyoxylate and dicarboxylate metabolism: 2, 2
- Biomass and maintenance functions: 2, 3
- Gluconeogenesis: 2, 1
- Respiration: 2, 2
- Carbohydrate Metabolism: 1, 0
- Propanoate metabolism: 1, 1
- Nucleotides and nucleic acids: 1, 0
- Coenzymes and prosthetic groups: 1, 0
- IMP Biosynthesis: 1, 2
- Stickland Reaction: 1, 0
- Ubiquinone Biosynthesis: 1, 1
- Other Amino Acid Metabolism: 1, 1
- Fatty Acid Metabolism: 1, 1
- Methane metabolism: 1, 2
- Glycerolipid metabolism: 1, 1
- Glutathione metabolism: 1, 2
- Terpenoid backbone biosynthesis: 1, 1
- Energy Metabolism: 1, 0
- Citrate cycle (TCA cycle): 1, 1
- Fatty acid elongation: 1, 2
- Channel-type facilitator: 1, 5
- Anaplerotic Pathway: 1, 0
- Starch and sucrose metabolism: 1, 1
- Polyprenyl Metabolism: 1, 1
- Photosynthesis: 1, 1
- Inositol phosphate metabolism: 1, 0
- 1 2 Propanediol Catabolism: 1, 0
- Other: 1, 0
- Central Metabolism: 1, 2
- Putative Transporters: 1, 1
- Vitamin B6 metabolism: 1, 2
- Pyridoxine Metabolism: 1, 1
- Pentose and glucuronate interconversions: 1, 0
- SUC transport: 1, 0
- Phosphate and sulfur: 1, 1
- Lipopolysaccharide biosynthesis: 1, 0
- Cofactor and Prosthetic Group Metabolism: 1, 3
- Tryptophan metabolism: 1, 1
- UREA CYCLE: 1, 0

Biomass reaction Biomass reaction: 0.000215957 10-Formyltetrahydrofolate + 0.497466 L-Alanine + 0.000215957 S-Adenosyl-L-methionine + 0.286451 L-Arginine + 0.233442 L-Asparagine + 0.233442 L-Aspartate + 52.4155 ATP + 0.00504062 Calcium + 0.00504062 Chloride + 0.000557809 Coenzyme A + 9.68419e-05 Co2+ + 0.129292 CTP + 0.000686609 Cu2+ + 0.0886878 L-Cysteine + 0.0253397 DATP + 0.0261638 DCTP + 0.0261638 DGTP + 0.0253397 DTTP + 0.000215957 Flavin adenine dinucleotide oxidized + 0.00650293 Fe2+ + 0.00756142 Fe3+ + 0.254849 L-Glutamine + 0.254849 L-Glutamate + 0.59329 Glycine + 0.208303 GTP + 47.0666 H2O + 0.0917461 L-Histidine + 0.281354 L-Isoleucine + 0.189029 Potassium + 0.436303 L-Leucine + 0.332324 L-Lysine + 0.148832 L-Methionine + 0.00840103 Magnesium + 0.000215957 5,10-Methylenetetrahydrofolate + 0.000669178 Mn2+ + 9.68419e-05 Menaquinol 8 + 0.00177318 Nicotinamide adenine dinucleotide + 0.000432883 Nicotinamide adenine dinucleotide phosphate + 0.179414 L-Phenylalanine + 0.214074 L-Proline + 0.000215957 Pyridoxal 5'-phosphate + 0.000215957 Riboflavin + 0.208977 L-Serine + 0.004201 Sulfate + 0.000215957 5,6,7,8-Tetrahydrofolate + 0.000215957 Thiamine diphosphate + 0.245675 L-Threonine + 0.0550478 L-Tryptophan + 0.133541 L-Tyrosine + 0.0968419 Undecaprenyl-diphospho-N-acetylmuramoyl-(N-acetylglucosamine)-L-ala-D-glu-meso-2,6-diaminopimeloyl-D-ala-D-ala + 0.139553 UTP + 0.409798 L-Valine + 0.000330231 Zinc => 52.2462 ADP + 52.2462 H+ + 52.242 Phosphate + 0.749462 Diphosphate